A KEGG organism pathway
Organism: Drechmeria coniospora (Eukaryotes > Fungi > Ascomycetes > Sordariomycetes)
Projected from a reference pathway through KEGG orthologs, so not all of it need apply to this organism.

Genes
- DCS_02224 (63714867): (RefSeq) beta-galactosidase [K01190; EC 3.2.1.23]
- DCS_01974 (63714617): (RefSeq) beta-calactosidase [K12309; EC 3.2.1.23]
- DCS_00343 (63712986): (RefSeq) N-acetylglucosaminidase [K12373; EC 3.2.1.52]
- DCS_05247 (63717890): (RefSeq) glycoside hydrolase family 38 protein [K01191; EC 3.2.1.24]
- DCS_01768 (63714411): (RefSeq) hypothetical protein [K01192; EC 3.2.1.25]
- DCS_01959 (63714602): (RefSeq) putative glycoside hydrolase family 95 protein [K15923; EC 3.2.1.51]
- DCS_02232 (63714875): (RefSeq) hypothetical protein [K01444; EC 3.5.1.26]

Name of this pathway: Other glycan degradation - Drechmeria coniospora
KEGG pathway dcon00511
Class: Metabolism > Glycan biosynthesis and metabolism
